Glycerolipid metabolism in Streptomyces lydicus 103
Subsystem of EMBL GEMs Streptomyces lydicus 103, a genome-scale metabolic model of Streptomyces lydicus 103. It holds 3 reactions and 5 genes.
The model file names no subsystems; reactions are grouped by the subsystem or pathway that their identifiers have in BiGG, VMH, KEGG or MetaCyc, so a group may be only a fragment of its pathway.

reaction | equation | compartment | EC | gene rule | PMID
ALCD19y: Alcohol dehydrogenase  glycerol  NADP | D-Glyceraldehyde + H+ + NADPH → Glycerol + NADP+ | cytosol | 1.1.1.72 | WP_069570144.1 | -
DHAK: Dihydroxyacetone kinase | ATP + Dihydroxyacetone → ADP + Dihydroxyacetone phosphate + H+ | cytosol | 2.7.1.29 | WP_069568879.1 | -
GLYALDDr: D-Glyceraldehyde dehydrogenase | D-Glyceraldehyde + H2O + NAD+ → (R)-Glycerate + 2 H+ + NADH | cytosol | 1.2.1.3 | WP_069570601.1 or WP_069572290.1 or WP_069572703.1 | -

Genes: WP_069570144.1, WP_069568879.1, WP_069570601.1, WP_069572290.1, WP_069572703.1